Iron-sulfur cluster biosynthesis in Exophiala aquamarina CBS 119918

Class: Cofactor biosynthesis. Proteins placed by automatic annotation (unreviewed entries).

Other members. Genes: A1O9_00767 (A0A072PRV9)
